Organism: Herpetosiphon aurantiacus DSM 785. Proteins placed by automatic annotation (unreviewed entries).

Sub-pathway: GMP from XMP (L-Gln route)
Step 1 of 1: GMP synthase (glutamine-hydrolyzing) (EC 6.3.5.2). Genes: guaA (Haur_3478, A9B3X8)
  XMP + L-glutamine + ATP + H2O = GMP + L-glutamate + AMP + diphosphate + 2 H(+) [RHEA:11680]

Pathway: GMP biosynthesis (purine metabolism) in Herpetosiphon aurantiacus DSM 785.
